β-caryophyllene biosynthesis

Organism: Oryza punctata
Source: OpunctataCyc enzyme list, placed on PMN pathways by enzyme name (computationally predicted pathway/genome database)

Identifier: PWY-6275
Pathway class: Sesquiterpenoid Biosynthesis
Linked pathways: (2E,6E)-farnesyl diphosphate -> trans, trans-farnesyl diphosphate biosynthesis
Evidence in the reference record: experimental
References: PMID 18574142

Summary (from the reference record of this pathway):
beta-caryophyllene is bicyclic sesquiterpenoid found in the essential oils of Cannabis sativa, Clove and rosemary. The beta-caryophyllene is the first dietary cannabinoid approved by FDA. It selectively binds to the cannabinoid receptor type 1 (CB1) and (CB2). It is used in the treatment regimens of inflamation, pain, osteoporosis and atheroscelerosis [PMID 18574142]. (E)-BCP is identified as a functional nonpsychoactive CB2 receptor ligand in foodstuff and as a macrocyclic antiinflammatory cannabinoid in Cannabis [PMID 18574142]. As a component of clove oil extracted from syzigium, used in herbal medicine to treat pain, it is shown to posses aneasthetic activity [PMID 11482764]. Since it is extensively used as a fragrance chemical in food and cosmetics, its allergen potential was evaluated and shown that it rapidly oxidizes upon exposure to air and the caryophyllene oxide can be a mild skin allergen [PMID 16226832]. The enzyme that catalyzes the cyclization of FPP to form beta-caryophyllene has been characterized from a number of plant species included maize where it has been shown that this trait was lost and regained during cycles of domestication [PMID 18296628].

Reaction steps:
1. (2E,6E)-farnesyl diphosphate => (-)-β-elemene + diphosphate (EC 4.2.3; RXN-8432)
   no enzyme is linked to this step in the database
2. (2E,6E)-farnesyl diphosphate => α-humulene + diphosphate (EC 4.2.3.104; RXN-8415)
   enzyme: alpha-humulene synthase, encoded by OPUNC03G17340, OPUNC03G17420, OPUNC03G17430, OPUNC04G06180, OPUNC04G06660, OPUNC04G06740, OPUNC04G06770, OPUNC04G06800, OPUNC01G22660, OPUNC08G02310
3. (2E,6E)-farnesyl diphosphate => (-)-β-caryophyllene + diphosphate (EC 4.2.3.57; RXN-8414)
   enzyme: caryophyllene synthase, encoded by OPUNC03G16620
   enzyme: alpha-humulene synthase, encoded by OPUNC03G17340, OPUNC03G17420, OPUNC03G17430, OPUNC04G06180, OPUNC04G06660, OPUNC04G06740, OPUNC04G06770, OPUNC04G06800, OPUNC01G22660, OPUNC08G02310
   follows step 1

Genes (11): OPUNC03G17340, OPUNC03G17420, OPUNC03G17430, OPUNC04G06180, OPUNC04G06660, OPUNC04G06740, OPUNC04G06770, OPUNC04G06800, OPUNC01G22660, OPUNC08G02310, OPUNC03G16620
